Gluconeogenesis in Methanonatronarchaeum thermophilum

Class: Carbohydrate biosynthesis. Proteins placed by automatic annotation (unreviewed entries).

Member: fructose-bisphosphatase (EC 3.1.3.11); fructose-bisphosphate aldolase (EC 4.1.2.13). Genes: fbp (AMET1_1009, A0A1Y3G9J7)
  beta-D-fructose 1,6-bisphosphate + H2O = beta-D-fructose 6-phosphate + phosphate [RHEA:11064]
  beta-D-fructose 1,6-bisphosphate = D-glyceraldehyde 3-phosphate + dihydroxyacetone phosphate [RHEA:14729]
Member: pyruvate, water dikinase (EC 2.7.9.2). Genes: AMET1_1069 (A0A1Y3GFK7)
  pyruvate + ATP + H2O = phosphoenolpyruvate + AMP + phosphate + 2 H(+) [RHEA:11364]
Member: triose-phosphate isomerase (EC 5.3.1.1). Genes: tpiA (AMET1_0846, A0A1Y3GFX3)
  D-glyceraldehyde 3-phosphate = dihydroxyacetone phosphate [RHEA:18585]
